A KEGG organism pathway
Organism: Aerococcus sp. Group 1 (Prokaryotes > Bacteria > Bacilli > Aerococcus)
Genes are placed on KEGG's reference pathway by orthology. The organism may not use every step.
Only part of this genome's gene assignments is listed here.

Reactions
* 2-Hydroxy-5-methyl-cis,cis-muconate <=> 2-Oxo-5-methyl-cis-muconate (R05389, EC 5.3.2.6). Catalysed by 4-oxalocrotonate tautomerase: HMPREF9243_0319.

This pathway is Xylene degradation - Aerococcus sp. Group 1.
KEGG pathway aur00622
Class: Metabolism > Xenobiotics biodegradation and metabolism
